Dimethylallyl diphosphate biosynthesis in Prevotella micans F0438

Class: Isoprenoid biosynthesis. Proteins placed by automatic annotation (unreviewed entries).

Sub-pathway: dimethylallyl diphosphate from (2E)-4-hydroxy-3-methylbutenyl diphosphate
Step 1 of 1: 4-hydroxy-3-methylbut-2-enyl diphosphate reductase (EC 1.17.7.4). Genes: ispH (HMPREF9140_01956, H1Q4W8)
  isopentenyl diphosphate + 2 oxidized [2Fe-2S]-[ferredoxin] + H2O = (2E)-4-hydroxy-3-methylbut-2-enyl diphosphate + 2 reduced [2Fe-2S]-[ferredoxin] + 2 H(+) [RHEA:24488]
  dimethylallyl diphosphate + 2 oxidized [2Fe-2S]-[ferredoxin] + H2O = (2E)-4-hydroxy-3-methylbut-2-enyl diphosphate + 2 reduced [2Fe-2S]-[ferredoxin] + 2 H(+) [RHEA:24825]
